Organism: Acinetobacter calcoaceticus PHEA-2
Category: Metabolite Pathway / Metabolic
Propagated by homology from SMP0002040

Description
Uracil is a pyrimidine nucleobase found in RNA, and can be used as a source of nitrogen for E. coli. There are at least three pathways through which uracil is degraded. This one begins with uracil, which originates from purine degradation. The putative monooxygenase enzyme rutA catalyzes the breakdown of uracil into peroxyaminoacrylate, using FMNH2 as a cofactor. Peroxyaminoacrylate is then broken down into both carbamic acid and 3-aminoacrylate following the addition of a water molecule by the putative isochorismatase family protein rutB. Carbamic acid can then spontaneously, with the addition of a hydrogen ion, split into an ammonium ion and a molecule of carbon dioxide. 3-aminoacrylate, on the other hand, is catalyzed by the UPF0076 protein rutC to form 2-aminoacrylic acid. This compound enters into a reaction catalyzed by protein rutD, which adds a water molecule and hydrogen ion and forms malonic semialdehyde with ammonium being a byproduct. Finally, the putative NADH dehydrogenase/NAD(P)H nitroreductase rutE complex converts malonic semialdehyde into hydroxypropionic acid, which is then used to form other necessary chemicals. The ammonium ions produced will be the important source of nitrogen for the bacteria.

Compounds and other labels in the diagram
2-Aminoacrylic acid; 3-Aminoacrylate; Ammonium; an unknown oxidized electron acceptor; an unknown reduced electron acceptor; Carbamic acid; Carbon dioxide; Flavin Mononucleotide; FMNH2; Hydrogen Ion; Hydroxypropionic acid; Malonic semialdehyde; NADP; NADPH; Oxygen; Peroxyaminoacrylate; Uracil; Water

Pathway: Uracil Degradation III (SMP0645529, PW685874)